Organism: Pontibacillus marinus BH030004 = DSM 16465. Proteins placed by automatic annotation (unreviewed entries).

Sub-pathway: (4-hydroxyphenyl)pyruvate from prephenate (NAD(+) route)
Step 1 of 1: prephenate dehydrogenase (EC 1.3.1.12). Genes: N783_07950 (A0A0A5GK00)
  prephenate + NAD(+) = 3-(4-hydroxyphenyl)pyruvate + CO2 + NADH [RHEA:13869]

Pathway: L-tyrosine biosynthesis (amino-acid biosynthesis) in Pontibacillus marinus BH030004 = DSM 16465.
